Selenocysteinyl-tRNA(Sec) biosynthesis in Yamadazyma tenuis ATCC 10573

Class: Aminoacyl-tRNA biosynthesis. Proteins placed by automatic annotation (unreviewed entries).

Other members. Genes: CANTEDRAFT_113376 (G3B251)
